Pathway: Fatty acid biosynthesis - Agelaius tricolor (tricolored blackbird)
KEGG pathway atrc00061
Organism: Agelaius tricolor (tricolored blackbird) (Eukaryotes > Animals > Birds > Passeriformes)
Genes are placed on KEGG's reference pathway by orthology. The organism may not use every step.
Only part of this genome's gene assignments is listed here.
Class: Metabolism > Lipid metabolism

[Fatty acid biosynthesis, elongation (module M00083, complete in this genome)]
1. Acetyl-[acyl-carrier protein] + Malonyl-[acyl-carrier protein] => Acetoacetyl-[acp]. Acetyl-[acyl-carrier protein] + Malonyl-[acyl-carrier protein] <=> Acetoacetyl-[acp] + CO2 + Acyl-carrier protein (R04355, EC 2.3.1.179, 2.3.1.85). Catalysed by fatty acid synthase, animal type: FASN (139602025); 3-oxoacyl-[acyl-carrier-protein] synthase II: OXSM (139591133).
2. Acetoacetyl-[acp] <=> (3R)-3-Hydroxybutanoyl-[acyl-carrier protein]. (3R)-3-Hydroxybutanoyl-[acyl-carrier protein] + NADP+ <=> Acetoacetyl-[acp] + NADPH + H+ (R04533, EC 2.3.1.85, 1.1.1.-). Catalysed by fatty acid synthase, animal type: FASN; carbonyl reductase 4 / 3-oxoacyl-[acyl-carrier protein] reductase beta subunit: CBR4 (139592337).
3. (3R)-3-Hydroxybutanoyl-[acyl-carrier protein] <=> But-2-enoyl-[acyl-carrier protein]. (3R)-3-Hydroxybutanoyl-[acyl-carrier protein] <=> But-2-enoyl-[acyl-carrier protein] + H2O (R04428, EC 2.3.1.85, 4.2.1.-). Catalysed by fatty acid synthase, animal type: FASN; 3-hydroxyacyl-thioester dehydratase, animal type: HTD2 (139595810).
4. But-2-enoyl-[acyl-carrier protein] <=> Butyryl-[acp]. Butyryl-[acp] + NADP+ <=> But-2-enoyl-[acyl-carrier protein] + NADPH + H+ (R04430, EC 2.3.1.85, 1.3.1.-). Catalysed by fatty acid synthase, animal type: FASN; mitochondrial enoyl-[acyl-carrier protein] reductase / trans-2-enoyl-CoA reductase: MECR (139603006).
5. Butyryl-[acp] + Malonyl-[acyl-carrier protein] => 3-Oxohexanoyl-[acp]. Butyryl-[acp] + Malonyl-[acyl-carrier protein] <=> 3-Oxohexanoyl-[acp] + CO2 + Acyl-carrier protein (R04952, EC 2.3.1.179, 2.3.1.85). Catalysed by fatty acid synthase, animal type: FASN; 3-oxoacyl-[acyl-carrier-protein] synthase II: OXSM.
6. 3-Oxohexanoyl-[acp] <=> (3R)-3-Hydroxyhexanoyl-[acyl-carrier protein]. (3R)-3-Hydroxyhexanoyl-[acyl-carrier protein] + NADP+ <=> 3-Oxohexanoyl-[acp] + NADPH + H+ (R04953, EC 2.3.1.85, 1.1.1.-). Catalysed by fatty acid synthase, animal type: FASN; carbonyl reductase 4 / 3-oxoacyl-[acyl-carrier protein] reductase beta subunit: CBR4.
7. (3R)-3-Hydroxyhexanoyl-[acyl-carrier protein] <=> trans-Hex-2-enoyl-[acp]. (3R)-3-Hydroxyhexanoyl-[acyl-carrier protein] <=> trans-Hex-2-enoyl-[acp] + H2O (R04954, EC 2.3.1.85, 4.2.1.-). Catalysed by fatty acid synthase, animal type: FASN; 3-hydroxyacyl-thioester dehydratase, animal type: HTD2.
8. trans-Hex-2-enoyl-[acp] <=> Hexanoyl-[acp]. Hexanoyl-[acp] + NADP+ <=> trans-Hex-2-enoyl-[acp] + NADPH + H+ (R04956, EC 2.3.1.85, 1.3.1.-). Catalysed by fatty acid synthase, animal type: FASN; mitochondrial enoyl-[acyl-carrier protein] reductase / trans-2-enoyl-CoA reductase: MECR.
9. Hexanoyl-[acp] + Malonyl-[acyl-carrier protein] => 3-Oxooctanoyl-[acp]. Hexanoyl-[acp] + Malonyl-[acyl-carrier protein] <=> 3-Oxooctanoyl-[acp] + CO2 + Acyl-carrier protein (R04957, EC 2.3.1.179, 2.3.1.85). Catalysed by fatty acid synthase, animal type: FASN; 3-oxoacyl-[acyl-carrier-protein] synthase II: OXSM.
10. 3-Oxooctanoyl-[acp] <=> (3R)-3-Hydroxyoctanoyl-[acyl-carrier protein]. (3R)-3-Hydroxyoctanoyl-[acyl-carrier protein] + NADP+ <=> 3-Oxooctanoyl-[acp] + NADPH + H+ (R04536, EC 2.3.1.85, 1.1.1.-). Catalysed by fatty acid synthase, animal type: FASN; carbonyl reductase 4 / 3-oxoacyl-[acyl-carrier protein] reductase beta subunit: CBR4.
11. (3R)-3-Hydroxyoctanoyl-[acyl-carrier protein] <=> trans-Oct-2-enoyl-[acp]. (3R)-3-Hydroxyoctanoyl-[acyl-carrier protein] <=> trans-Oct-2-enoyl-[acp] + H2O (R04537, EC 2.3.1.85, 4.2.1.-). Catalysed by fatty acid synthase, animal type: FASN; 3-hydroxyacyl-thioester dehydratase, animal type: HTD2.
12. trans-Oct-2-enoyl-[acp] <=> Octanoyl-[acp]. Octanoyl-[acp] + NADP+ <=> trans-Oct-2-enoyl-[acp] + NADPH + H+ (R04959, EC 2.3.1.85, 1.3.1.-). Catalysed by fatty acid synthase, animal type: FASN; mitochondrial enoyl-[acyl-carrier protein] reductase / trans-2-enoyl-CoA reductase: MECR.
13. Octanoyl-[acp] + Malonyl-[acyl-carrier protein] => 3-Oxodecanoyl-[acp]. Octanoyl-[acp] + Malonyl-[acyl-carrier protein] <=> 3-Oxodecanoyl-[acp] + CO2 + Acyl-carrier protein (R04960, EC 2.3.1.179, 2.3.1.85). Catalysed by fatty acid synthase, animal type: FASN; 3-oxoacyl-[acyl-carrier-protein] synthase II: OXSM.
14. 3-Oxodecanoyl-[acp] <=> (3R)-3-Hydroxydecanoyl-[acyl-carrier protein]. (3R)-3-Hydroxydecanoyl-[acyl-carrier protein] + NADP+ <=> 3-Oxodecanoyl-[acp] + NADPH (R04534, EC 2.3.1.85, 1.1.1.-). Catalysed by fatty acid synthase, animal type: FASN; carbonyl reductase 4 / 3-oxoacyl-[acyl-carrier protein] reductase beta subunit: CBR4.
15. (3R)-3-Hydroxydecanoyl-[acyl-carrier protein] <=> trans-Dec-2-enoyl-[acp]. (3R)-3-Hydroxydecanoyl-[acyl-carrier protein] <=> trans-Dec-2-enoyl-[acp] + H2O (R04535, EC 2.3.1.85, 4.2.1.-). Catalysed by fatty acid synthase, animal type: FASN; 3-hydroxyacyl-thioester dehydratase, animal type: HTD2.
16. trans-Dec-2-enoyl-[acp] <=> Decanoyl-[acp]. Decanoyl-[acp] + NADP+ <=> trans-Dec-2-enoyl-[acp] + NADPH + H+ (R04962, EC 2.3.1.85, 1.3.1.-). Catalysed by fatty acid synthase, animal type: FASN; mitochondrial enoyl-[acyl-carrier protein] reductase / trans-2-enoyl-CoA reductase: MECR.
17. Decanoyl-[acp] + Malonyl-[acyl-carrier protein] => 3-Oxododecanoyl-[acp]. Decanoyl-[acp] + Malonyl-[acyl-carrier protein] <=> 3-Oxododecanoyl-[acp] + CO2 + Acyl-carrier protein (R04963, EC 2.3.1.179, 2.3.1.85). Catalysed by fatty acid synthase, animal type: FASN; 3-oxoacyl-[acyl-carrier-protein] synthase II: OXSM.
18. 3-Oxododecanoyl-[acp] <=> (3R)-3-Hydroxydodecanoyl-[acyl-carrier protein]. (3R)-3-Hydroxydodecanoyl-[acyl-carrier protein] + NADP+ <=> 3-Oxododecanoyl-[acp] + NADPH + H+ (R04964, EC 2.3.1.85, 1.1.1.-). Catalysed by fatty acid synthase, animal type: FASN; carbonyl reductase 4 / 3-oxoacyl-[acyl-carrier protein] reductase beta subunit: CBR4.
19. (3R)-3-Hydroxydodecanoyl-[acyl-carrier protein] <=> trans-Dodec-2-enoyl-[acp]. (3R)-3-Hydroxydodecanoyl-[acyl-carrier protein] <=> trans-Dodec-2-enoyl-[acp] + H2O (R04965, EC 2.3.1.85, 4.2.1.-). Catalysed by fatty acid synthase, animal type: FASN; 3-hydroxyacyl-thioester dehydratase, animal type: HTD2.
20. trans-Dodec-2-enoyl-[acp] <=> Dodecanoyl-[acyl-carrier protein]. Dodecanoyl-[acyl-carrier protein] + NADP+ <=> trans-Dodec-2-enoyl-[acp] + NADPH + H+ (R04725, EC 2.3.1.85, 1.3.1.-). Catalysed by fatty acid synthase, animal type: FASN; mitochondrial enoyl-[acyl-carrier protein] reductase / trans-2-enoyl-CoA reductase: MECR.
21. Dodecanoyl-[acyl-carrier protein] + Malonyl-[acyl-carrier protein] => 3-Oxotetradecanoyl-[acp]. Dodecanoyl-[acyl-carrier protein] + Malonyl-[acyl-carrier protein] <=> 3-Oxotetradecanoyl-[acp] + CO2 + Acyl-carrier protein (R04726, EC 2.3.1.179, 2.3.1.85). Catalysed by fatty acid synthase, animal type: FASN; 3-oxoacyl-[acyl-carrier-protein] synthase II: OXSM.
22. 3-Oxotetradecanoyl-[acp] <=> (3R)-3-Hydroxytetradecanoyl-[acyl-carrier protein]. (3R)-3-Hydroxytetradecanoyl-[acyl-carrier protein] + NADP+ <=> 3-Oxotetradecanoyl-[acp] + NADPH + H+ (R04566, EC 2.3.1.85, 1.1.1.-). Catalysed by fatty acid synthase, animal type: FASN; carbonyl reductase 4 / 3-oxoacyl-[acyl-carrier protein] reductase beta subunit: CBR4.
23. (3R)-3-Hydroxytetradecanoyl-[acyl-carrier protein] <=> trans-Tetradec-2-enoyl-[acp]. (3R)-3-Hydroxytetradecanoyl-[acyl-carrier protein] <=> trans-Tetradec-2-enoyl-[acp] + H2O (R04568, EC 2.3.1.85, 4.2.1.-). Catalysed by fatty acid synthase, animal type: FASN; 3-hydroxyacyl-thioester dehydratase, animal type: HTD2.
24. trans-Tetradec-2-enoyl-[acp] <=> Tetradecanoyl-[acp]. Tetradecanoyl-[acp] + NADP+ <=> trans-Tetradec-2-enoyl-[acp] + NADPH + H+ (R04967, EC 2.3.1.85, 1.3.1.-). Catalysed by fatty acid synthase, animal type: FASN; mitochondrial enoyl-[acyl-carrier protein] reductase / trans-2-enoyl-CoA reductase: MECR.
25. Tetradecanoyl-[acp] + Malonyl-[acyl-carrier protein] => 3-Oxohexadecanoyl-[acp]. Tetradecanoyl-[acp] + Malonyl-[acyl-carrier protein] <=> 3-Oxohexadecanoyl-[acp] + CO2 + Acyl-carrier protein (R04968, EC 2.3.1.179, 2.3.1.85). Catalysed by fatty acid synthase, animal type: FASN; 3-oxoacyl-[acyl-carrier-protein] synthase II: OXSM.
26. 3-Oxohexadecanoyl-[acp] <=> (3R)-3-Hydroxypalmitoyl-[acyl-carrier protein]. (3R)-3-Hydroxypalmitoyl-[acyl-carrier protein] + NADP+ <=> 3-Oxohexadecanoyl-[acp] + NADPH + H+ (R04543, EC 2.3.1.85, 1.1.1.-). Catalysed by fatty acid synthase, animal type: FASN; carbonyl reductase 4 / 3-oxoacyl-[acyl-carrier protein] reductase beta subunit: CBR4.
27. (3R)-3-Hydroxypalmitoyl-[acyl-carrier protein] <=> trans-Hexadec-2-enoyl-[acp]. (3R)-3-Hydroxypalmitoyl-[acyl-carrier protein] <=> trans-Hexadec-2-enoyl-[acp] + H2O (R04544, EC 2.3.1.85, 4.2.1.-). Catalysed by fatty acid synthase, animal type: FASN; 3-hydroxyacyl-thioester dehydratase, animal type: HTD2.
28. trans-Hexadec-2-enoyl-[acp] <=> Hexadecanoyl-[acp]. Hexadecanoyl-[acp] + NADP+ <=> trans-Hexadec-2-enoyl-[acp] + NADPH + H+ (R04970, EC 2.3.1.85, 1.3.1.-). Catalysed by fatty acid synthase, animal type: FASN; mitochondrial enoyl-[acyl-carrier protein] reductase / trans-2-enoyl-CoA reductase: MECR.

[Fatty acid biosynthesis, initiation (module M00082, complete in this genome)]
1. Acetyl-CoA <=> Malonyl-CoA. ATP + Acetyl-CoA + HCO3- <=> ADP + Orthophosphate + Malonyl-CoA (R00742, EC 6.4.1.2). Catalysed by acetyl-CoA carboxylase / biotin carboxylase 2: ACACB (139598613); acetyl-CoA carboxylase / biotin carboxylase 1: ACACA (139600120).
2. Malonyl-CoA => Malonyl-[acyl-carrier protein]. Malonyl-CoA + Acyl-carrier protein <=> CoA + Malonyl-[acyl-carrier protein] (R01626, EC 2.3.1.39, 2.3.1.85). Catalysed by [acyl-carrier-protein] S-malonyltransferase: MCAT (139587909); fatty acid synthase, animal type: FASN.
3. From the substrate of step 1: Acetyl-CoA => Acetyl-[acyl-carrier protein]. Acetyl-CoA + Acyl-carrier protein <=> CoA + Acetyl-[acyl-carrier protein] (R01624, EC 2.3.1.85). Catalysed by fatty acid synthase, animal type: FASN.
4. Acetyl-[acyl-carrier protein] + Malonyl-[acyl-carrier protein] => Acetoacetyl-[acp]. Reaction R04355 (FASN, OXSM), as in step 1 of module M00083.

[Further reactions]
* Hexadecanoic acid => Palmitoyl-CoA. ATP + Hexadecanoic acid + CoA <=> AMP + Palmitoyl-CoA + Diphosphate (R01280, EC 6.2.1.3). Catalysed by long-chain-fatty-acid---CoA ligase: ACSL1 (139592392), ACSL3 (139594879), ACSL4 (139597301), ACSL6 (139597651), ACSL5 (139599188); long-chain-fatty-acid---CoA ligase: ACSBG1 (139596944), ACSBG2 (139602203).
* Acyl-[acyl-carrier protein] + Malonyl-[acyl-carrier protein] => 3-Oxoacyl-[acyl-carrier protein]. Acyl-[acyl-carrier protein] + Malonyl-[acyl-carrier protein] <=> 3-Oxoacyl-[acyl-carrier protein] + CO2 + Acyl-carrier protein (R02768, EC 2.3.1.179). Catalysed by 3-oxoacyl-[acyl-carrier-protein] synthase II: OXSM.
* 3-Oxoacyl-[acyl-carrier protein] <=> (3R)-3-Hydroxyacyl-[acyl-carrier protein]. (3R)-3-Hydroxyacyl-[acyl-carrier protein] + NADP+ <=> 3-Oxoacyl-[acyl-carrier protein] + NADPH + H+ (R02767, EC 1.1.1.-). Catalysed by carbonyl reductase 4 / 3-oxoacyl-[acyl-carrier protein] reductase beta subunit: CBR4.
* (3R)-3-Hydroxyacyl-[acyl-carrier protein] <=> trans-2,3-Dehydroacyl-[acyl-carrier protein]. (3R)-3-Hydroxyacyl-[acyl-carrier protein] <=> trans-2,3-Dehydroacyl-[acyl-carrier protein] + H2O (R10208, EC 4.2.1.-). Catalysed by 3-hydroxyacyl-thioester dehydratase, animal type: HTD2.
* trans-2,3-Dehydroacyl-[acyl-carrier protein] <=> Acyl-[acyl-carrier protein]. Acyl-[acyl-carrier protein] + NADP+ <=> trans-2,3-Dehydroacyl-[acyl-carrier protein] + NADPH + H+ (R01404, EC 1.3.1.-). Catalysed by fatty acid synthase, animal type: FASN; mitochondrial enoyl-[acyl-carrier protein] reductase / trans-2-enoyl-CoA reductase: MECR.
* Hexadecanoyl-[acp] + Malonyl-[acyl-carrier protein] => 3-Oxostearoyl-[acp]. Hexadecanoyl-[acp] + Malonyl-[acyl-carrier protein] <=> 3-Oxostearoyl-[acp] + Acyl-carrier protein + CO2 (R07762, EC 2.3.1.179). Catalysed by 3-oxoacyl-[acyl-carrier-protein] synthase II: OXSM.
* Octanoyl-[acp] => Octanoic acid. Octanoyl-[acp] + H2O <=> Acyl-carrier protein + Octanoic acid (R08157, EC 3.1.2.21). Catalysed by medium-chain acyl-[acyl-carrier-protein] hydrolase: OLAH (139590942).
* Decanoyl-[acp] => Decanoic acid. Decanoyl-[acp] + H2O <=> Acyl-carrier protein + Decanoic acid (R08158, EC 3.1.2.21). Catalysed by medium-chain acyl-[acyl-carrier-protein] hydrolase: OLAH.
* Dodecanoyl-[acyl-carrier protein] => Dodecanoic acid. Dodecanoyl-[acyl-carrier protein] + H2O <=> Acyl-carrier protein + Dodecanoic acid (R04014, EC 3.1.2.21). Catalysed by medium-chain acyl-[acyl-carrier-protein] hydrolase: OLAH.
* Tetradecanoyl-[acp] => Tetradecanoic acid. Tetradecanoyl-[acp] + H2O <=> Acyl-carrier protein + Tetradecanoic acid (R08159, EC 3.1.2.14). Catalysed by fatty acid synthase, animal type: FASN.
* Hexadecanoyl-[acp] => Hexadecanoic acid. Hexadecanoyl-[acp] + H2O <=> Acyl-carrier protein + Hexadecanoic acid (R01706, EC 2.3.1.85). Catalysed by fatty acid synthase, animal type: FASN.
* Malonyl-CoA + Acetyl-CoA => Long-chain fatty acid. Acetyl-CoA + n Malonyl-CoA + 2n NADPH + 2n H+ <=> Long-chain fatty acid + n CO2 + 2n NADP+ + (n+1) CoA + n H2O (R05188, EC 2.3.1.85). Catalysed by fatty acid synthase, animal type: FASN.
* Long-chain fatty acid => Long-chain acyl-CoA. ATP + Long-chain fatty acid + CoA <=> AMP + Diphosphate + Long-chain acyl-CoA (R00390, EC 6.2.1.3). Catalysed by long-chain-fatty-acid---CoA ligase: ACSL1, ACSL3, ACSL4, ACSL6, ACSL5; long-chain-fatty-acid---CoA ligase: ACSBG1, ACSBG2.
* Malonate => Malonyl-CoA. ATP + Malonate + CoA <=> AMP + Diphosphate + Malonyl-CoA (R12300, EC 6.2.1.76, 6.2.1.-). Catalysed by malonyl-CoA/methylmalonyl-CoA synthetase: ACSF3 (139596504).
* Long-chain acyl-[acyl-carrier protein] => Long-chain fatty acid. Long-chain acyl-[acyl-carrier protein] + H2O <=> Acyl-carrier protein + Long-chain fatty acid (R12329, EC 3.1.2.21). Catalysed by medium-chain acyl-[acyl-carrier-protein] hydrolase: OLAH.

[Modules complete in this genome]
* beta-Oxidation, acyl-CoA synthesis (M00086)
* Fatty acid biosynthesis, initiation (M00082)
* Fatty acid biosynthesis, elongation (M00083)
